# Bacterial chemotaxis - Flavobacterium galactosidilyticum
KEGG pathway fgc02030
Organism: Flavobacterium galactosidilyticum (Prokaryotes > Bacteria > Bacteroidota > Flavobacterium)
Genes are placed on KEGG's reference pathway by orthology. The organism may not use every step.
Class: Cellular Processes > Cell motility

Chemotaxis is the process by which cells sense chemical gradients in their environment and then move towards more favorable conditions. In chemotaxis, events at the receptors control autophosphorylation of the CheA histidine kinase, and the phosphohistidine is the substrate for the response regulator CheY, which catalyzes the transfer of the phosphoryl group to a conserved aspartate. The resulting CheY-P can interact with the switch mechanism in the motor. This interaction causes a change in behavior, such as in direction or speed of rotation of flagella.

Genes:
* LNP27_08255: chemotaxis protein CheB [K03412; EC 3.1.1.61, 3.5.1.44]
* LNP27_08250: protein-glutamate O-methyltransferase CheR [K00575; EC 2.1.1.80]
